One subsystem of EMBL GEMs Sinomonas humi MUSC 117, a genome-scale metabolic model of Sinomonas humi MUSC 117: 7 reactions and 3 genes.
The model file names no subsystems; reactions are grouped by the subsystem or pathway that their identifiers have in BiGG, VMH, KEGG or MetaCyc, so a group may be only a fragment of its pathway.

reaction | equation | compartment | EC | gene rule | PMID
FMNH2 dependent monooxygenase | Reduced FMN + O2 + Taurine -> Aminoacetaldehyde + FMN + H+ + H2O + Sulfite | cytosol | - | - | -
Aminoacetaldehyde oxidation | Aminoacetaldehyde + H2O + NAD+ -> Glycine + 2 H+ + NADH | cytosol | - | WP_043125817.1 | -
Sulfite reductase (NADPH2) | 5 H+ + 3 NADPH + Sulfite -> 3 H2O + Hydrogen sulfide + 3 NADP+ | cytosol | 1.8.1.2 | - | -
Thiosulfate Reductase | 2 Reduced glutathione + Thiosulfate <-> Oxidized glutathione + Hydrogen sulfide + Sulfite | cytosol | 2.8.1.3 | - | -
MSHAMID | H2O + Bimane conjugated mycothiol (mtb) -> 1D-myo-inositol 2-deoxy-D-glucopyranoside + Acetyl-cystine-bimane | cytosol | - | WP_043124445.1 | -
Mycothiol synthase | Acetyl-CoA + Cys-1D-myo-inositol 2-deoxy-D-glucopyranoside -> CoA + Mycothiol (reduced) | cytosol | - | WP_043125060.1 | -
PAPSSH | H2O + 3'-Phosphoadenylyl sulfate -> 2 H+ + Adenosine 3',5'-bisphosphate + Sulfate | cytosol | 3.6.2.2 | - | -

Subsystem: Sulfur metabolism